MapMan bin: Protein modification > phosphorylation > CAMK kinase superfamily > GRIK kinase
Species: Chondrus crispus
Database: MapMan bin assignment (Mercator4 X4, Ensembl Plants 39)
Identifier: 18.8.5.9
Parent bin: Protein modification > phosphorylation > CAMK kinase superfamily

Genes assigned to this bin (1):
- CHC_T00008624001 (Serine/threonine protein kinase)
